Organism: Pseudomonas thivervalensis. Proteins placed by automatic annotation (unreviewed entries).

Sub-pathway: heme O from protoheme
Step 1 of 1: heme o synthase (EC 2.5.1.141). Genes: cyoE (CEQ51_23370, A0A176NQI4), cyoE (CEQ51_29065, A0A2Z4ZKL3)
  heme b + (2E,6E)-farnesyl diphosphate + H2O = Fe(II)-heme o + diphosphate [RHEA:28070]

Pathway: heme O biosynthesis (porphyrin-containing compound metabolism) in Pseudomonas thivervalensis.
